Pathway: RNA polymerase - Achromobacter insolitus
KEGG pathway ais03020
Organism: Achromobacter insolitus (Prokaryotes > Bacteria > Betaproteobacteria > Achromobacter)
Derived from the reference map by orthology, which does not show that the pathway is active here.
Class: Genetic Information Processing > Transcription

Genes
  BUW96_25495: DNA-directed RNA polymerase subunit beta [K03043; EC 2.7.7.6]
  BUW96_25490: DNA-directed RNA polymerase subunit beta' [K03046; EC 2.7.7.6]
  BUW96_25250: DNA-directed RNA polymerase subunit alpha [K03040; EC 2.7.7.6]
  BUW96_06800: DNA-directed RNA polymerase subunit omega [K03060; EC 2.7.7.6]
